Pathway: Biotin metabolism - Fusarium venenatum
KEGG pathway fvn00780
Organism: Fusarium venenatum (Eukaryotes > Fungi > Ascomycetes > Sordariomycetes)
Projected from a reference pathway through KEGG orthologs, so not all of it need apply to this organism.
Class: Metabolism > Metabolism of cofactors and vitamins

[Biotin biosynthesis, pimeloyl-ACP/CoA => biotin (module M00123, complete in this genome)]
1) Pimeloyl-[acyl-carrier protein] => 8-Amino-7-oxononanoate. Pimeloyl-[acyl-carrier protein] + L-Alanine <=> 8-Amino-7-oxononanoate + Acyl-carrier protein + CO2 (R10124, EC 2.3.1.47). Catalysed by 8-amino-7-oxononanoate synthase: FVRRES_13922.
2) New starting compound: Pimeloyl-CoA => 8-Amino-7-oxononanoate. Pimeloyl-CoA + L-Alanine <=> 8-Amino-7-oxononanoate + CoA + CO2 (R03210, EC 2.3.1.47). Catalysed by 8-amino-7-oxononanoate synthase: FVRRES_13922.
3) 8-Amino-7-oxononanoate => 7,8-Diaminononanoate. S-Adenosyl-L-methionine + 8-Amino-7-oxononanoate <=> S-Adenosyl-4-methylthio-2-oxobutanoate + 7,8-Diaminononanoate (R03231, EC 2.6.1.62). Catalysed by bifunctional dethiobiotin synthetase / spermidine---8-amino-7-oxononanoate transaminase: FVRRES_13921.
4) 7,8-Diaminononanoate => Dethiobiotin. ATP + 7,8-Diaminononanoate + CO2 <=> ADP + Orthophosphate + Dethiobiotin (R03182, EC 6.3.3.3). Catalysed by bifunctional dethiobiotin synthetase / spermidine---8-amino-7-oxononanoate transaminase: FVRRES_13921.
5) Dethiobiotin => Biotin. Dethiobiotin + Sulfur donor + 2 S-Adenosyl-L-methionine + 2 e- + 2 H+ <=> Biotin + 2 L-Methionine + 2 5'-Deoxyadenosine (R01078, EC 2.8.1.6). Catalysed by biotin synthase: FVRRES_00419.

[Further reactions]
- Malonyl-[acp] methyl ester => 3-Ketoglutaryl-[acp] methyl ester. Malonyl-[acp] methyl ester + Malonyl-[acyl-carrier protein] <=> 3-Ketoglutaryl-[acp] methyl ester + CO2 + Acyl-carrier protein (R10115, EC 2.3.1.179). Catalysed by 3-oxoacyl-[acyl-carrier-protein] synthase II: FVRRES_12020.
- 3-Ketoglutaryl-[acp] methyl ester => 3-Hydroxyglutaryl-[acp] methyl ester. 3-Ketoglutaryl-[acp] methyl ester + NADPH + H+ <=> 3-Hydroxyglutaryl-[acp] methyl ester + NADP+ (R10116, EC 1.1.1.100). Catalysed by 3-oxoacyl-[acyl-carrier protein] reductase: FVRRES_03784, FVRRES_06420, FVRRES_07084, FVRRES_11128, FVRRES_13620.
- Glutaryl-[acp] methyl ester => 3-Ketopimeloyl-[acp] methyl ester. Glutaryl-[acp] methyl ester + Malonyl-[acyl-carrier protein] <=> 3-Ketopimeloyl-[acp] methyl ester + CO2 + Acyl-carrier protein (R10119, EC 2.3.1.179). Catalysed by 3-oxoacyl-[acyl-carrier-protein] synthase II: FVRRES_12020.
- 3-Ketopimeloyl-[acp] methyl ester => 3-Hydroxypimeloyl-[acp] methyl ester. 3-Ketopimeloyl-[acp] methyl ester + NADPH + H+ <=> 3-Hydroxypimeloyl-[acp] methyl ester + NADP+ (R10120, EC 1.1.1.100). Catalysed by 3-oxoacyl-[acyl-carrier protein] reductase: FVRRES_03784, FVRRES_06420, FVRRES_07084, FVRRES_11128, FVRRES_13620.
- 8-Amino-7-(carboxyamino)nonanoate => Dethiobiotin. 8-Amino-7-(carboxyamino)nonanoate + ATP <=> Dethiobiotin + ADP + Orthophosphate (R12934, EC 6.3.3.3). Catalysed by bifunctional dethiobiotin synthetase / spermidine---8-amino-7-oxononanoate transaminase: FVRRES_13921.
- 8-Amino-7-oxononanoate => 7,8-Diaminononanoate. Spermidine + 8-Amino-7-oxononanoate <=> N-(3-Aminopropyl)-4-aminobutanal + 7,8-Diaminononanoate (R13517, EC 2.6.1.127). Catalysed by bifunctional dethiobiotin synthetase / spermidine---8-amino-7-oxononanoate transaminase: FVRRES_13921.
- Biotin => Biotinyl-5'-AMP. ATP + Biotin <=> Diphosphate + Biotinyl-5'-AMP (R01074, EC 6.3.4.10, 6.3.4.11, 6.3.4.15, 6.3.4.9). Catalysed by biotin---protein ligase: FVRRES_04912.
- Biotinyl-5'-AMP => Holo-[carboxylase]. Biotinyl-5'-AMP + Apo-[carboxylase] <=> AMP + Holo-[carboxylase] (R05145, EC 6.3.4.10, 6.3.4.11, 6.3.4.15, 6.3.4.9). Catalysed by biotin---protein ligase: FVRRES_04912.

[Modules complete in this genome]
- Biotin biosynthesis, pimeloyl-ACP/CoA => biotin (M00123)
